EMBL GEMs Haematospirillum jordaniae H5569: Glutamate metabolism
Organism: Haematospirillum jordaniae H5569
4 reactions and 6 genes.
The model file names no subsystems; reactions are grouped by the subsystem or pathway that their identifiers have in BiGG, VMH, KEGG or MetaCyc, so a group may be only a fragment of its pathway.

1. Glutamine synthetase (GLNS), EC 6.3.1.2
   ATP + L-Glutamate + Ammonium -> ADP + L-Glutamine + H+ + Phosphate  (cytosol)
   Genes: glnA [WP_066137346_1] or WP_082811912.1

2. Glutaminase (GLUN), EC 6.3.5.5
   L-Glutamine + H2O -> L-Glutamate + Ammonium  (cytosol)
   Genes: WP_082812150.1

3. Glutamate dehydrogenase  NAD (GLUDxi), EC 1.4.1.4
   L-Glutamate + H2O + NAD+ -> 2-Oxoglutarate + H+ + NADH + Ammonium  (cytosol)
   Genes: AY555_RS03005 [WP_066133271_1]

4. Glutamate synthase (NADPH) (GLUSy), EC 1.4.1.13
   2-Oxoglutarate + L-Glutamine + H+ + NADPH -> 2 L-Glutamate + NADP+  (cytosol)
   Genes: AY555_RS03910 [WP_066133713_1] and gltB [WP_066133716_1]

Genes: glnA, WP_082811912.1, AY555_RS03005, WP_082812150.1, AY555_RS03910, gltB